Organism: Arabidopsis thaliana
Source: MapMan bin assignment (MapMan store resource 532)

Genes assigned to this bin (17):
- UBC27 (ubiquitin-conjugating enzyme 27)
- UBC3 (ubiquitin-conjugating enzyme 3)
- UBC22 (ubiquitin-conjugating enzyme 22)
- UBC36 (ubiquitin-conjugating enzyme 36)
- UBC35 (ubiquitin-conjugating enzyme 35)
- UBC16 (ubiquitin-conjugating enzyme 16)
- UBC18 (ubiquitin-conjugating enzyme 18)
- UBC32 (ubiquitin-conjugating enzyme 32)
- UBC6 (ubiquitin-conjugating enzyme 6)
- UBC33 (ubiquitin-conjugating enzyme 33)
- ATUBC2-1 (Ubiquitin-conjugating enzyme family protein)
- UBC2 (ubiquiting-conjugating enzyme 2)
- UBC5 (ubiquitin-conjugating enzyme 5)
- UBC1 (ubiquitin carrier protein 1)
- UBC4 (ubiquitin conjugating enzyme 4)
- UBC17 (ubiquitin-conjugating enzyme 17)
- UBC34 (ubiquitin-conjugating enzyme 34)

MapMan bin: Protein homeostasis > ubiquitin-proteasome system > ubiquitin-fold protein conjugation > ubiquitin conjugation (ubiquitylation) > ubiquitin-conjugating E2 protein (UBC)
Identifier: 19.2.2.1.3
Parent bin: Protein homeostasis > ubiquitin-proteasome system > ubiquitin-fold protein conjugation > ubiquitin conjugation (ubiquitylation)
